Carbon fixation pathways in prokaryotes - Kocuria varians
KEGG pathway kvr00720
Organism: Kocuria varians (Prokaryotes > Bacteria > Actinomycetota > Kocuria)
The steps and any description are KEGG's general ones. This genome's genes are matched to them by orthology.
Class: Metabolism > Energy metabolism

Carbon fixation is an important pathway for autotrophs living in various environments. Plants and cyanobacteria fix CO2 as organic compounds using solar energy mainly by the reductive pentose phosphate cycle (also called Calvin cycle, Calvin-Benson cycle, or Calvin-Benson-Bassham cycle). There are, at least, five additional carbon fixation pathways known to exist in autotrophic bacteria and archaea, which differ in reducing compounds, energy source, and oxygen sensitivity of enzymes. (i) The reductive citric acid cycle (Arnon-Buchanan cycle) is found in microaerophiles and anaerobes, such as green sulfur bacteria. In one complete turn of this cycle, four molecules of CO2 are fixed by the enzymes that are sensitive to oxygen, resulting in the production of one molecule of oxaloacetate, which is itself an intermediate of the cycle. (ii) The reductive acetyl-CoA pathway (Wood-Ljungdahl pathway) is found in strictly anaerobic bacteria and archaea (Proteobacteria, Planctomycetes, Spirochaetes, and Euryarchaeota), some of which are methane-forming. A bifunctional enzyme, carbon monoxide dehydrogenase/acetyl-CoA synthase, catalyzes the reactions from CO2 to CO and from CO2 to a methyl group, and then to generate acetyl-CoA. (iii) The 3-hydroxypropionate bicycle is found in some green non-sulphur bacteria of the family Chloroflexaceae. In one complete turn of this bicycle, three molecules of bicarbonate are converted into one molecule of pyruvate. In addition, this bicycle provides the secondary benefit of useful intermediates for biosynthesis: acetyl-CoA, glyoxylate, and succinyl-CoA. (iv) The hydroxypropionate-hydroxybutyrate cycle is found in aerobic Crenarchaeota, Acidianus, Metallosphaera, and Sulfolobales. Some of the intermediates and the carboxylation reactions are the same as in the 3-hydroxypropionate bicycle. One complete turn of this cycle generates two molecules of acetyl-CoA, one of which is reutilized in the the cycle and the other is removed for cell material biosynthesis. (v) The dicarboxylate-hydroxybutyrate cycle was named after its intermediates: succinate (a kind of dicarboxylate) and hydroxybutyrate. This cycle has been found only in Ignicoccus hospitals, a strictly anaerobic hyperthermophilic archaea. Recent genome study suggests that this cycle may exist in Desulfurococcales (to which Ignicoccus belongs) and Thermoproteales (a taxon close to the origin of archaea). The first half of the cycle, from acetyl-CoA to succinate-CoA, corresponds to the reductive citric acid cycle and the latter half of the cycle, from succinate-CoA to two molecules of acetyl-CoA, corresponds to the hydroxypropionate-hydroxybutyrate cycle.

## Phosphate acetyltransferase-acetate kinase pathway, acetyl-CoA => acetate (module M00579, complete in this genome)
1. Acetyl-CoA <=> Acetyl phosphate. Acetyl-CoA + Orthophosphate <=> CoA + Acetyl phosphate (R00230, EC 2.3.1.8). Catalysed by phosphate acetyltransferase: pta (CIB50_0000557).
2. Acetyl phosphate <=> Acetate. ATP + Acetate <=> ADP + Acetyl phosphate (R00315, EC 2.7.2.1). Catalysed by acetate kinase: ackA (CIB50_0000558).

## Reductive citrate cycle (Arnon-Buchanan cycle) (module M00173, partly present)
1. Acetyl-CoA => Pyruvate. Reaction R01196 or R10866. No gene is listed for this step.
2. Pyruvate => Phosphoenolpyruvate. Reaction R00199 or R00206. No gene is listed for this step.
3. Phosphoenolpyruvate => Oxaloacetate. Reaction R00345. No gene is listed for this step.
  Alternative to steps 2-3: Pyruvate => Oxaloacetate. ATP + Pyruvate + HCO3- <=> ADP + Orthophosphate + Oxaloacetate (R00344, EC 6.4.1.1). Catalysed by pyruvate carboxylase: accC_2 (CIB50_0001617).
4. Oxaloacetate => (S)-Malate. (S)-Malate + NAD+ <=> Oxaloacetate + NADH + H+ (R00342, EC 1.1.1.37). Catalysed by malate dehydrogenase: mdh (CIB50_0002358).
5. (S)-Malate <=> Fumarate. (S)-Malate <=> Fumarate + H2O (R01082, EC 4.2.1.2). Catalysed by fumarate hydratase, class II: fumC (CIB50_0001345).
6. Fumarate <=> Succinate. Quinone + Succinate <=> Hydroquinone + Fumarate (R02164, EC 1.3.5.1). Catalysed by succinate dehydrogenase flavoprotein subunit: sdhA (CIB50_0001304), frdA (CIB50_0002410); succinate dehydrogenase iron-sulfur subunit: sdhB (CIB50_0001303), frdB_2 (CIB50_0002411), frdB_1 (CIB50_0000442); succinate dehydrogenase cytochrome b subunit: sdhC_1 (CIB50_0001306), sdhC_2 (CIB50_0002409), CIB50_0000441; succinate dehydrogenase membrane anchor subunit: CIB50_0001305.
7. Succinate => Succinyl-CoA. ATP + Succinate + CoA <=> ADP + Orthophosphate + Succinyl-CoA (R00405, EC 6.2.1.5). Catalysed by succinyl-CoA synthetase alpha subunit: sucD (CIB50_0001279); succinyl-CoA synthetase beta subunit: sucC (CIB50_0001278).
8. Succinyl-CoA => 2-Oxoglutarate. Reaction R01197. No gene is listed for this step.
9. 2-Oxoglutarate => Isocitrate. Isocitrate + NADP+ <=> 2-Oxoglutarate + CO2 + NADPH + H+ (R00267, EC 1.1.1.42). Catalysed by isocitrate dehydrogenase: icd (CIB50_0002356).
10. Isocitrate => cis-Aconitate. Isocitrate <=> cis-Aconitate + H2O (R01900, EC 4.2.1.3). Catalysed by aconitate hydratase: acnA (CIB50_0001711).
11. cis-Aconitate => Citrate. Citrate <=> cis-Aconitate + H2O (R01325, EC 4.2.1.3). Catalysed by aconitate hydratase: acnA.
12. Citrate => (3S)-Citryl-CoA. Reaction R01322. No gene is listed for this step.
13. (3S)-Citryl-CoA => Oxaloacetate + Acetyl-CoA. Reaction R00354. No gene is listed for this step.

## Further reactions
  Acetoacetyl-CoA => Acetyl-CoA. 2 Acetyl-CoA <=> CoA + Acetoacetyl-CoA (R00238, EC 2.3.1.9). Catalysed by acetyl-CoA C-acetyltransferase: fadI (CIB50_0001417), CIB50_0000459.
  10-Formyltetrahydrofolate => 5,10-Methenyltetrahydrofolate. 5,10-Methenyltetrahydrofolate + H2O <=> 10-Formyltetrahydrofolate + H+ (R01655, EC 3.5.4.9). Catalysed by methylenetetrahydrofolate dehydrogenase (NADP+) / methenyltetrahydrofolate cyclohydrolase: folD (CIB50_0001297).
  5,10-Methenyltetrahydrofolate => 5,10-Methylenetetrahydrofolate. 5,10-Methylenetetrahydrofolate + NADP+ <=> 5,10-Methenyltetrahydrofolate + NADPH (R01220, EC 1.5.1.5). Catalysed by methylenetetrahydrofolate dehydrogenase (NADP+) / methenyltetrahydrofolate cyclohydrolase: folD.
  5,10-Methylenetetrahydrofolate => 5-Methyltetrahydrofolate. 5-Methyltetrahydrofolate + NAD+ <=> 5,10-Methylenetetrahydrofolate + NADH + H+ (R07168, EC 1.5.1.54). Catalysed by methylenetetrahydrofolate reductase (NADH): metF (CIB50_0000952).
  Acetate => Acetyl-CoA. ATP + Acetate + CoA <=> AMP + Diphosphate + Acetyl-CoA (R00235, EC 6.2.1.1). Catalysed by acetyl-CoA synthetase: acsA_1 (CIB50_0000238), acsA_2 (CIB50_0000439), acsA_3 (CIB50_0000518).

## Modules complete in this genome
  Phosphate acetyltransferase-acetate kinase pathway, acetyl-CoA => acetate (M00579)
